MapMan bin: Protein modification > lipidation > Cys-linked prenylation > type-I protein prenyltransferase heterodimer > subunit beta
Species: Solanum tuberosum
Database: MapMan bin assignment (PLAZA 5.0)
Identifier: 18.3.2.1.2
Parent bin: Protein modification > lipidation > Cys-linked prenylation > type-I protein prenyltransferase heterodimer

Genes assigned to this bin (2):
- LOC102580719 (geranylgeranyl transferase type-1 subunit beta)
- LOC102589815 (protein farnesyltransferase subunit beta)
